Cytoskeleton organisation > microfilament network > myosin microfilament-based motor protein activities > class VIII myosin
Triticum dicoccoides, MapMan bin assignment (PLAZA 5.0)

Identifier: 20.2.4.2
Parent bin: Cytoskeleton organisation > microfilament network > myosin microfilament-based motor protein activities

Genes assigned to this bin (4):
LOC119333873 LOC119354142 LOC119363326 TRIDC1AG024860
